Acetoin degradation in Planotetraspora phitsanulokensis

Class: Ketone degradation. Proteins placed by automatic annotation (unreviewed entries).

Other members. Genes: Pph01_30270 (A0A8J3U8L9)
